# Adherens junction - Cavia porcellus (domestic guinea pig)
KEGG pathway cpoc04520
Organism: Cavia porcellus (domestic guinea pig) (Eukaryotes > Animals > Mammals > Rodents)
Genes are placed on KEGG's reference pathway by orthology. The organism may not use every step.
Class: Cellular Processes > Cellular community - eukaryotes

Cell-cell adherens junctions (AJs), the most common type of intercellular adhesions, are important for maintaining tissue architecture and cell polarity and can limit cell movement and proliferation. At AJs, E-cadherin serves as an essential cell adhesion molecules (CAMs). The cytoplasmic tail binds beta-catenin, which in turn binds alpha-catenin. Alpha-catenin is associated with F-actin bundles directly and indirectly. The integrity of the cadherin-catenin complex is negatively regulated by phosphorylation of beta-catenin by receptor tyrosine kinases (RTKs) and cytoplasmic tyrosine kinases (Fer, Fyn, Yes, and Src), which leads to dissociation of the cadherin-catenin complex. Integrity of this complex is positively regulated by beta -catenin phosphorylation by casein kinase II, and dephosphorylation by protein tyrosine phosphatases. Changes in the phosphorylation state of beta-catenin affect cell-cell adhesion, cell migration and the level of signaling beta-catenin. Wnt signaling acts as a positive regulator of beta-catenin by inhibiting beta-catenin degradation, which stabilizes beta-catenin, and causes its accumulation. Cadherin may acts as a negative regulator of signaling beta-catenin as it binds beta-catenin at the cell surface and thereby sequesters it from the nucleus. Nectins also function as CAMs at AJs, but are more highly concentrated at AJs than E-cadherin. Nectins transduce signals through Cdc42 and Rac, which reorganize the actin cytoskeleton, regulate the formation of AJs, and strengthen cell-cell adhesion.

Interactions and regulation (reference wiring, genes placed by orthology)
  Key: -> activation, -| inhibition, => induced expression, =| repressed expression, --- binding, -+- dissociation, ..> indirect effect, -/- lost interaction, ... state change.
  Nectin1 group (Nectin1, Nectin2, Nectin3, Nectin4) --- Nectin1 group
  Nectin1 group -> Pard3
  Nectin1 group ..> Src
  Src -> Farp2 (phosphorylation)
  Src ..> Rac1/Rac2/Rac3
  Farp2 -> Cdc42
  Cdc42 -> Wasl; Was; Iqgap1
  Cdc42 ..> Rac1/Rac2/Rac3
  Wasl -> Actb/Actg1
  Actb/Actg1 --- Actn1/Actn4; Vcl; Tjp1; Ctnna1/Ctnna3/Ctnna2
  Actn1/Actn4 --- Lmo7; Ssx2ip
  Lmo7 --- Afdn
  Afdn --- Nectin1 group
  Afdn -> Actb/Actg1
  Ssx2ip --- Afdn
  Ctnna1/Ctnna3/Ctnna2 --- Actn1/Actn4; Vcl; Ctnnb1
  Vcl --- Sorbs1
  Sorbs1 --- Afdn
  Was -> Actb/Actg1
  Iqgap1 -> Actb/Actg1
  Rac1/Rac2/Rac3 -> Iqgap1; the complex of Wasf2/Wasf1/Wasf3 + Baiap2
  the complex of Wasf2/Wasf1/Wasf3 + Baiap2 -> Actb/Actg1
  Ctnnd1 -> Rac1 group (Rac1, Cdc42, Rac2, Rac3)
  Rac1 group -| Iqgap1
  Acp1 -> Ctnnb1 (dephosphorylation)
  Ptprm -> Ctnnb1; Ctnnd1 (dephosphorylation)
  Cdh1 --- Cdh1; Ctnnb1
  Csnk2a1/Csnk2a2/Csnk2b -> Ctnnb1 (phosphorylation)
  Rhoa -> Actb/Actg1
  Ptprb -> Ctnnb1 (dephosphorylation)
  Ptprf -> Ctnnb1 (dephosphorylation)
  Ptpn1 -> Ctnnb1 (dephosphorylation)
  Ptpn6 -> Ctnnd1 (dephosphorylation)
  Ptprj -> Ctnnd1 (dephosphorylation)
  Ctnnd1 -| Rhoa
  Tcf7 group (Tcf7, Tcf7l1, Tcf7l2, Lef1) --- Ctnnb1
  Igf1r -| Ctnnb1 (phosphorylation)
  Ctnnb1 -> Ctnnb1
  Cdh1 -+- Cdh1; Ctnnb1
  Iqgap1 -| Ctnnb1
  Src -| Ctnnb1 (phosphorylation)
  Yes1 -| Ctnnd1 (phosphorylation)
  Yes1 -> Fyn; 100723598 [FER] (phosphorylation)
  100723598 [FER] -| Ctnnb1; Ctnnd1 (phosphorylation)
  Fyn -| Ctnnb1; Ctnnd1 (phosphorylation)
  Ctnna1/Ctnna3/Ctnna2 -+- Ctnnb1; Actb/Actg1
  Ctnna1/Ctnna3/Ctnna2 --- Tjp1; Afdn
  Actb/Actg1 --- Afdn
  Cdh5 --- Cdh5
  Cdh5 --- Ctnnb1
  Ctnnb1 --- Ccm2
  Ccm2 --- Pdcd10; Smurf1/Smurf2
  Smurf1/Smurf2 -| Rhoa (ubiquitination)
  Rhoa -> Rock1/Rock2
  Rock1/Rock2 -> Myl2 group (Myl2, Myl9, Myl10, Myl11, 100720941 [MYL12], 100721213 [MYL12]) (phosphorylation)
  Met -| Ctnnd1; Ctnnb1 (phosphorylation)
  Egfr/Erbb2 -| Ctnnd1; Ctnnb1 (phosphorylation)
  Egfr/Erbb2 ..> Mapk1/Mapk3
  Mapk1/Mapk3 ..> Snai2
  Fgfr1 ..> Snai1
  Tgfbr2/Tgfbr1 ..> Snai1; the complex of Smad4 + Smad3
  Heg1 --- Krit1
  Krit1 --- Ccm2; Rap1a/Rap1b/100713271 [RAP1B]
  Rap1a/Rap1b/100713271 [RAP1B] --- Rasip1
  Arhgap29 --- Rasip1
  Arhgap29 -| Rhoa
  Rasip1 --- Rasip1
  Map3k7 -> Nlk (phosphorylation)

Genes
  Actb (100135470): actin, cytoplasmic 1 [K05692]
  Heg1 (100712800): protein HEG homolog 1 [K24472]
  Tcf7 (100712802): transcription factor 7 [K02620]
  100713271: Ras-related protein Rap-1B [K07836]
  Rap1a (100713608): ras-related protein Rap-1A [K04353]
  Rock2 (100713798): rho-associated protein kinase 2 isoform X1 [K17388; EC 2.7.11.39]
  Ptprm (100714550): receptor-type tyrosine-protein phosphatase mu isoform X1 [K05693; EC 3.1.3.48]
  Csnk2a1 (100714882): LOW QUALITY PROTEIN: casein kinase II subunit alpha [K03097; EC 2.7.11.1]
  Smurf1 (100715134): E3 ubiquitin-protein ligase SMURF1 isoform X1 [K04678; EC 2.3.2.26]
  Mapk1 (100715180): mitogen-activated protein kinase 1 [K04371; EC 2.7.11.24]
  Tgfbr1 (100715237): TGF-beta receptor type-1 isoform X1 [K04674; EC 2.7.11.30]
  Tcf7l2 (100715721): transcription factor 7-like 2 isoform X1 [K04491]
  Lef1 (100716066): lymphoid enhancer-binding factor 1 isoform X2 [K04492]
  Wasf1 (100716147): wiskott-Aldrich syndrome protein family member 1 isoform X1 [K05753]
  Ccm2 (100716240): cerebral cavernous malformations 2 protein isoform X2 [K26416]
  Crebbp (100716770): CREB-binding protein [K04498; EC 2.3.1.48]
  Cdc42 (100717195): cell division control protein 42 homolog isoform X2 [K04393]
  Smad4 (100717853): mothers against decapentaplegic homolog 4 isoform X1 [K04501]
  Map3k7 (100718100): mitogen-activated protein kinase kinase kinase 7 isoform X1 [K04427; EC 2.7.11.25]
  Tjp1 (100718142): tight junction protein ZO-1 isoform X1 [K05701]
  Tgfbr2 (100718284): TGF-beta receptor type-2 isoform X3 [K04388; EC 2.7.11.30]
  Insr (100718484): insulin receptor isoform X1 [K04527; EC 2.7.10.1]
  Arhgap29 (100718548): rho GTPase-activating protein 29 isoform X1 [K20644]
  Met (100718790): hepatocyte growth factor receptor [K05099; EC 2.7.10.1]
  Wasf3 (100718803): wiskott-Aldrich syndrome protein family member 3 isoform X1 [K06083]
  Rock1 (100718968): rho-associated protein kinase 1 [K04514; EC 2.7.11.39]
  Myl2 (100719658): myosin regulatory light chain 2, ventricular/cardiac muscle isoform [K10351]
  Csnk2a2 (100719884): LOW QUALITY PROTEIN: casein kinase II subunit alpha' [K03097; EC 2.7.11.1]
  Ptprf (100720106): receptor-type tyrosine-protein phosphatase F isoform X5 [K05695; EC 3.1.3.48]
  Ptprb (100720273): receptor-type tyrosine-protein phosphatase beta isoform X1 [K05694; EC 3.1.3.48]
  Ctnna1 (100720469): LOW QUALITY PROTEIN: catenin alpha-1 [K05691]
  Afdn (100720687): afadin isoform X2 [K05702]
  100720941: myosin regulatory light chain 12 [K12757]
  Yes1 (100721080): tyrosine-protein kinase Yes [K05705; EC 2.7.10.2]
  100721213: myosin regulatory light chain 12 [K12757]
  Actn1 (100721342): alpha-actinin-1 isoform X2 [K05699]
  Pard3 (100721421): partitioning defective 3 homolog isoform X25 [K04237]
  Csnk2b (100721543): casein kinase II subunit beta [K03115]
  Vcl (100722183): vinculin isoform X4 [K05700]
  Wasf2 (100723274): wiskott-Aldrich syndrome protein family member 2 [K05748]
  Ptpn6 (100723417): tyrosine-protein phosphatase non-receptor type 6 [K05697; EC 3.1.3.48]
  100723598: tyrosine-protein kinase Fer isoform X4 [K08889; EC 2.7.10.2]
  Farp2 (100724219): FERM, ARHGEF and pleckstrin domain-containing protein 2 [K06082]
  Wasl (100724222): neural Wiskott-Aldrich syndrome protein isoform X2 [K23612]
  Snai2 (100724275): zinc finger protein SNAI2 [K05706]
  Nectin1 (100724766): poliovirus receptor-related protein 1 [K06081]
  Egfr (100725363): epidermal growth factor receptor [K04361; EC 2.7.10.1]
  Mapk3 (100725692): mitogen-activated protein kinase 3 [K04371; EC 2.7.11.24]
  Myl9 (100725728): myosin regulatory light polypeptide 9 [K12755]
  Cdh1 (100726210): cadherin-1 [K05689]
  Snai1 (100727025): zinc finger protein SNAI1 [K05707]
  Rac1 (100727219): ras-related C3 botulinum toxin substrate 1 isoform X2 [K04392]
  Lmo7 (100727615): LIM domain only protein 7 isoform X6 [K06084]
  Erbb2 (100727657): receptor tyrosine-protein kinase erbB-2 [K05083; EC 2.7.10.1]
  Cdh5 (100727685): cadherin-5 [K06533]
  Fyn (100728124): tyrosine-protein kinase Fyn isoform X1 [K05703; EC 2.7.10.2]
  Src (100728509): proto-oncogene tyrosine-protein kinase Src [K05704; EC 2.7.10.2]
  Acp1 (100728674): low molecular weight phosphotyrosine protein phosphatase isoform X1 [K14394; EC 3.1.3.2, 3.1.3.48]
  Myl11 (100728751): myosin regulatory light chain 2, skeletal muscle isoform [K12758]
  Nlk (100729077): serine/threonine-protein kinase NLK [K04468; EC 2.7.11.24]
  Rasip1 (100729238): ras-interacting protein 1 [K26417]
  Ctnna3 (100729463): catenin alpha-3 isoform X1 [K05691]
  Pdcd10 (100729780): programmed cell death protein 10 [K18269]
  Ptprj (100729887): receptor-type tyrosine-protein phosphatase eta [K05698; EC 3.1.3.48]
  Nectin2 (100730603): nectin-2 isoform X1 [K06531]
  Ptpn1 (100730699): tyrosine-protein phosphatase non-receptor type 1 isoform X1 [K05696; EC 3.1.3.48]
  Ctnna2 (100730912): catenin alpha [K05691]
  Was (100730969): LOW QUALITY PROTEIN: wiskott-Aldrich syndrome protein [K05747]
  Krit1 (100731041): krev interaction trapped protein 1 isoform X1 [K17705]
  Fgfr1 (100731156): fibroblast growth factor receptor 1 isoform X5 [K04362; EC 2.7.10.1]
  Tcf7l1 (100731379): transcription factor 7-like 1 [K04490]
  Ssx2ip (100731425): afadin- and alpha-actinin-binding protein isoform X1 [K06085]
  Rac2 (100731468): ras-related C3 botulinum toxin substrate 2 isoform X1 [K07860]
  Actg1 (100731713): actin, cytoplasmic 2 [K05692]
  Smad3 (100731807): mothers against decapentaplegic homolog 3 isoform X1 [K23605]
  Myl10 (100731839): myosin regulatory light chain 10 [K12756]
  Iqgap1 (100732321): LOW QUALITY PROTEIN: ras GTPase-activating-like protein IQGAP1 [K16848]
  Ctnnb1 (100732604): catenin beta-1 [K02105]
  Nectin3 (100732753): nectin-3 isoform X1 [K06592]
  Actn4 (100733111): alpha-actinin-4 isoform X1 [K05699]
  Rhoa (100733542): transforming protein RhoA [K04513]
  Rap1b (100734094): ras-related protein Rap-1b [K07836]
  Baiap2 (100734135): brain-specific angiogenesis inhibitor 1-associated protein 2 isoform X2 [K05627]
  Nectin4 (100734333): nectin-4 isoform X2 [K06593]
  Smurf2 (100734512): E3 ubiquitin-protein ligase SMURF2 [K04678; EC 2.3.2.26]
  100734820: histone acetyltransferase p300 [K04498; EC 2.3.1.48]
  Igf1r (100734840): insulin-like growth factor 1 receptor [K05087; EC 2.7.10.1]
  Ctnnd1 (100734878): catenin delta-1 isoform X4 [K05690]
  Sorbs1 (100735801): sorbin and SH3 domain-containing protein 1 [K06086]
  Rac3 (100736181): ras-related C3 botulinum toxin substrate 3 isoform X1 [K07861]

Related pathways
  MAPK signaling pathway; Cytokine-cytokine receptor interaction; Wnt signaling pathway; TGF-beta signaling pathway; Tight junction; Regulation of actin cytoskeleton
